A KEGG organism pathway
Organism: Frigoriglobus tundricola (Prokaryotes > Bacteria > Planctomycetota > Frigoriglobus)
Genes are placed on KEGG's reference pathway by orthology. The organism may not use every step.

Reaction sequence 1
1) D-Glucose 1-phosphate => dTDP-glucose. dTTP + D-Glucose 1-phosphate <=> Diphosphate + dTDP-glucose (R02328, EC 2.7.7.24). Catalysed by glucose-1-phosphate thymidylyltransferase: FTUN_5689.
2) dTDP-glucose => dTDP-4-oxo-6-deoxy-D-glucose. dTDP-glucose <=> dTDP-4-oxo-6-deoxy-D-glucose + H2O (R06513, EC 4.2.1.46). Catalysed by dTDP-glucose 4,6-dehydratase: FTUN_3894, FTUN_5688.
3) dTDP-4-oxo-6-deoxy-D-glucose <=> dTDP-4-dehydro-beta-L-rhamnose (R06514, EC 5.1.3.13). Catalysed by dTDP-4-dehydrorhamnose 3,5-epimerase: FTUN_5891, FTUN_6744.
4) dTDP-4-dehydro-beta-L-rhamnose => dTDP-L-rhamnose. dTDP-L-rhamnose + NADP+ <=> dTDP-4-dehydro-beta-L-rhamnose + NADPH + H+ (R02777, EC 1.1.1.133). Catalysed by dTDP-4-dehydrorhamnose reductase: FTUN_2680.

Name of this pathway: Polyketide sugar unit biosynthesis - Frigoriglobus tundricola
KEGG pathway ftj00523
Class: Metabolism > Metabolism of terpenoids and polyketides

Modules complete in this genome
* dTDP-L-Rha biosynthesis, Glc-1P => dTDP-L-Rha (M00793)
